A KEGG organism pathway
Organism: Streptococcus macedonicus (Prokaryotes > Bacteria > Bacilli > Streptococcus)
Derived from the reference map by orthology, which does not show that the pathway is active here.

Reaction sequence 1 (genes listed for only part of it):
(1) CO2 + D-Ribulose 1,5-bisphosphate => 3-Phospho-D-glycerate. Reaction R00024. No gene is listed for this step.
(2) 3-Phospho-D-glycerate => 3-Phospho-D-glyceroyl phosphate. ATP + 3-Phospho-D-glycerate <=> ADP + 3-Phospho-D-glyceroyl phosphate (R01512, EC 2.7.2.3). Catalysed by phosphoglycerate kinase: pgk (SMA_1890).
(3) 3-Phospho-D-glyceroyl phosphate => D-Glyceraldehyde 3-phosphate. D-Glyceraldehyde 3-phosphate + Orthophosphate + NAD+ <=> 3-Phospho-D-glyceroyl phosphate + NADH + H+ (R01061, EC 1.2.1.12). Catalysed by glyceraldehyde 3-phosphate dehydrogenase (phosphorylating): gap (SMA_1891).
(4) D-Glyceraldehyde 3-phosphate <=> Glycerone phosphate (R01015, EC 5.3.1.1). Catalysed by triosephosphate isomerase (TIM): tpiA (SMA_1519).
(5) D-Glyceraldehyde 3-phosphate + Glycerone phosphate => D-Fructose 1,6-bisphosphate. D-Fructose 1,6-bisphosphate <=> Glycerone phosphate + D-Glyceraldehyde 3-phosphate (R01068, EC 4.1.2.13). Catalysed by fructose-bisphosphate aldolase, class II: fba (SMA_0295).
(6) D-Fructose 1,6-bisphosphate => D-Fructose 6-phosphate. Reaction R00762. No gene is listed for this step.
(7) D-Fructose 6-phosphate + D-Glyceraldehyde 3-phosphate <=> D-Erythrose 4-phosphate + D-Xylulose 5-phosphate (R01067, EC 2.2.1.1). Catalysed by transketolase: tkt (SMA_0422).
(8) D-Erythrose 4-phosphate + Glycerone phosphate => Sedoheptulose 1,7-bisphosphate. Sedoheptulose 1,7-bisphosphate <=> Glycerone phosphate + D-Erythrose 4-phosphate (R01829, EC 4.1.2.13). Catalysed by fructose-bisphosphate aldolase, class II: fba.
(9) From the product of step 7: D-Erythrose 4-phosphate + D-Fructose 6-phosphate => Sedoheptulose 7-phosphate + D-Glyceraldehyde 3-phosphate. Reaction R08575. No gene is listed for this step.
(10) From the product of step 8: Sedoheptulose 1,7-bisphosphate => Sedoheptulose 7-phosphate. Reaction R01845. No gene is listed for this step.
(11) Sedoheptulose 7-phosphate + D-Glyceraldehyde 3-phosphate <=> D-Ribose 5-phosphate + D-Xylulose 5-phosphate (R01641, EC 2.2.1.1). Catalysed by transketolase: tkt.
(12) D-Ribose 5-phosphate <=> D-Ribulose 5-phosphate (R01056, EC 5.3.1.6). Catalysed by ribose 5-phosphate isomerase A: rpiA (SMA_0844).
(13) From the product of step 11: D-Xylulose 5-phosphate => D-Ribulose 5-phosphate. D-Ribulose 5-phosphate <=> D-Xylulose 5-phosphate (R01529, EC 5.1.3.1). Catalysed by ribulose-phosphate 3-epimerase: rpe (SMA_1900).
(14) D-Ribulose 5-phosphate => D-Ribulose 1,5-bisphosphate. Reaction R01523. No gene is listed for this step.

Further reactions:
Phosphoenolpyruvate => Oxaloacetate. Orthophosphate + Oxaloacetate <=> H2O + Phosphoenolpyruvate + CO2 (R00345, EC 4.1.1.31). Catalysed by phosphoenolpyruvate carboxylase: ppc (SMA_1525).

The pathway described above: Carbon fixation in photosynthetic organisms - Streptococcus macedonicus
KEGG pathway smn00710
Class: Metabolism > Energy metabolism
